MapMan bin: Coenzyme metabolism > iron-sulfur cluster assembly machinery > cytosolic CIA system > assembly phase > electron donor complex
Species: Calamus simplicifolius
Database: MapMan bin assignment (PLAZA 5.0)
Identifier: 7.11.3.1.1
Parent bin: Coenzyme metabolism > iron-sulfur cluster assembly machinery > cytosolic CIA system > assembly phase
Child terms with annotated genes: Coenzyme metabolism > iron-sulfur cluster assembly machinery > cytosolic CIA system > assembly phase > electron donor complex > component DRE2 (2); Coenzyme metabolism > iron-sulfur cluster assembly machinery > cytosolic CIA system > assembly phase > electron donor complex > component TAH18 (1)

Coenzyme metabolism > iron-sulfur cluster assembly machinery > cytosolic CIA system > assembly phase > electron donor complex > component DRE2 (2):
CALSI_Maker00013339, CALSI_Maker00034956

Coenzyme metabolism > iron-sulfur cluster assembly machinery > cytosolic CIA system > assembly phase > electron donor complex > component TAH18 (1):
CALSI_Maker00041999
